Peptidoglycan biosynthesis in Branchiibius hedensis

Class: Cell wall biogenesis. Proteins placed by automatic annotation (unreviewed entries).

Member: D-alanine--D-alanine ligase (EC 6.3.2.4). Genes: ddl (SAMN04489750_2077, A0A2Y9BTX0)
  2 D-alanine + ATP = D-alanyl-D-alanine + ADP + phosphate + H(+) [RHEA:11224]
Member: UDP-N-acetylmuramate dehydrogenase (EC 1.3.1.98). Genes: murB (SAMN04489750_0222, A0A2Y9C0Q7)
  UDP-N-acetyl-alpha-D-muramate + NADP(+) = UDP-N-acetyl-3-O-(1-carboxyvinyl)-alpha-D-glucosamine + NADPH + H(+) [RHEA:12248]
Member: glutamate racemase (EC 5.1.1.3). Genes: murI (SAMN04489750_0641, A0A2Y8ZPQ7)
  L-glutamate = D-glutamate [RHEA:12813]
Member: UDP-N-acetylmuramoyl-L-alanine--D-glutamate ligase (EC 6.3.2.9). Genes: murD (SAMN04489750_0854, A0A2Y8ZMP7)
  UDP-N-acetyl-alpha-D-muramoyl-L-alanine + D-glutamate + ATP = UDP-N-acetyl-alpha-D-muramoyl-L-alanyl-D-glutamate + ADP + phosphate + H(+) [RHEA:16429]
Member: UDP-N-acetylmuramate--L-alanine ligase (EC 6.3.2.8). Genes: SAMN04489750_0857 (A0A2Y9C130)
  UDP-N-acetyl-alpha-D-muramate + L-alanine + ATP = UDP-N-acetyl-alpha-D-muramoyl-L-alanine + ADP + phosphate + H(+) [RHEA:23372]
Member: UDP-N-acetylmuramoyl-tripeptide--D-alanyl-D-alanine ligase (EC 6.3.2.10). Genes: murF (SAMN04489750_0852, A0A2Y8ZQI5)
  D-alanyl-D-alanine + UDP-N-acetyl-alpha-D-muramoyl-L-alanyl-gamma-D-glutamyl-meso-2,6-diaminopimelate + ATP = UDP-N-acetyl-alpha-D-muramoyl-L-alanyl-gamma-D-glutamyl-meso-2,6-diaminopimeloyl-D-alanyl-D-alanine + ADP + phosphate + H(+) [RHEA:28374]
Member: phospho-N-acetylmuramoyl-pentapeptide-transferase (EC 2.7.8.13). Genes: mraY (SAMN04489750_1295, A0A2Y8ZRE0), mraY (SAMN04489750_0853, A0A2Y8ZTI8)
  UDP-N-acetyl-alpha-D-muramoyl-L-alanyl-gamma-D-glutamyl-meso-2,6-diaminopimeloyl-D-alanyl-D-alanine + di-trans,octa-cis-undecaprenyl phosphate = di-trans,octa-cis-undecaprenyl diphospho-N-acetyl-alpha-D-muramoyl-L-alanyl-D-glutamyl-meso-2,6-diaminopimeloyl-D-alanyl-D-alanine + UMP [RHEA:28386]
Member: undecaprenyldiphospho-muramoylpentapeptide beta-N-acetylglucosaminyltransferase (EC 2.4.1.227). Genes: murG (SAMN04489750_0856, A0A2Y9BT77)
  di-trans,octa-cis-undecaprenyl diphospho-N-acetyl-alpha-D-muramoyl-L-alanyl-D-glutamyl-meso-2,6-diaminopimeloyl-D-alanyl-D-alanine + UDP-N-acetyl-alpha-D-glucosamine = di-trans,octa-cis-undecaprenyl diphospho-[N-acetyl-alpha-D-glucosaminyl-(1->4)]-N-acetyl-alpha-D-muramoyl-L-alanyl-D-glutamyl-meso-2,6-diaminopimeloyl-D-alanyl-D-alanine + UDP + H(+) [RHEA:31227]
Member: lipid II isoglutaminyl synthase (glutamine-hydrolyzing) (EC 6.3.5.13); glutaminase (EC 3.5.1.2). Genes: gatD (SAMN04489750_0576, A0A2Y9BT23)
  beta-D-GlcNAc-(1->4)-Mur2Ac(oyl-L-Ala-gamma-D-Glu-L-Lys-D-Ala-D-Ala)-di-trans,octa-cis-undecaprenyl diphosphate + L-glutamine + ATP + H2O = beta-D-GlcNAc-(1->4)-Mur2Ac(oyl-L-Ala-D-isoglutaminyl-L-Lys-D-Ala-D-Ala)-di-trans,octa-cis-undecaprenyl diphosphate + L-glutamate + ADP + phosphate + H(+) [RHEA:57928]
  L-glutamine + H2O = L-glutamate + NH4(+) [RHEA:15889]
Member: lipid II isoglutaminyl synthase (glutamine-hydrolyzing) (EC 6.3.5.13). Genes: murT (SAMN04489750_0577, A0A2Y9C0X8)
  beta-D-GlcNAc-(1->4)-Mur2Ac(oyl-L-Ala-gamma-D-Glu-L-Lys-D-Ala-D-Ala)-di-trans,octa-cis-undecaprenyl diphosphate + L-glutamine + ATP + H2O = beta-D-GlcNAc-(1->4)-Mur2Ac(oyl-L-Ala-D-isoglutaminyl-L-Lys-D-Ala-D-Ala)-di-trans,octa-cis-undecaprenyl diphosphate + L-glutamate + ADP + phosphate + H(+) [RHEA:57928]
  beta-D-GlcNAc-(1->4)-Mur2Ac(oyl-L-Ala-gamma-D-O-P-Glu-L-Lys-D-Ala-D-Ala)-di-trans,octa-cis-undecaprenyl diphosphate + NH4(+) = beta-D-GlcNAc-(1->4)-Mur2Ac(oyl-L-Ala-D-isoglutaminyl-L-Lys-D-Ala-D-Ala)-di-trans,octa-cis-undecaprenyl diphosphate + phosphate + H(+) [RHEA:57932]
  beta-D-GlcNAc-(1->4)-Mur2Ac(oyl-L-Ala-gamma-D-Glu-L-Lys-D-Ala-D-Ala)-di-trans,octa-cis-undecaprenyl diphosphate + ATP = beta-D-GlcNAc-(1->4)-Mur2Ac(oyl-L-Ala-gamma-D-O-P-Glu-L-Lys-D-Ala-D-Ala)-di-trans,octa-cis-undecaprenyl diphosphate + ADP [RHEA:59488]
Other members. Genes: SAMN04489750_0408 (A0A2Y8ZT94), murE (SAMN04489750_3424, A0A2Y8ZVE3)
